Organism: Triticum dicoccoides
Source: MapMan bin assignment (PLAZA 5.0)

Reductase (4):
LOC119333024, TRIDC6AG048910, LOC119325320, TRIDC6AG002110

Nitrite reductase (2):
- LOC119318095 (ferredoxin--nitrite reductase, chloroplastic-like)
- TRIDC6BG058370

MapMan bin: Nutrient uptake > nitrogen assimilation > nitrate assimilation
Identifier: 25.1.3
Parent bin: Nutrient uptake > nitrogen assimilation
Child terms with annotated genes: Nutrient uptake > nitrogen assimilation > nitrate assimilation > nitrate reductase (4); Nutrient uptake > nitrogen assimilation > nitrate assimilation > nitrite reductase (2)
